L-threonine degradation via oxydo-reductase pathway in Neoakkermansia glycaniphila

Class: Amino-acid degradation. Proteins placed by automatic annotation (unreviewed entries).

Sub-pathway: glycine from L-threonine
Step 1 of 2: L-threonine 3-dehydrogenase (EC 1.1.1.103). Genes: tdh (PYTT_1970, A0A1H6MA90)
  L-threonine + NAD(+) = (2S)-2-amino-3-oxobutanoate + NADH + H(+) [RHEA:13161]
Step 2 of 2: glycine C-acetyltransferase (EC 2.3.1.29). Genes: kbl (PYTT_0985, A0A1C7PDZ5)
  glycine + acetyl-CoA = (2S)-2-amino-3-oxobutanoate + CoA [RHEA:20736]
